Organism: Algibacter pectinivorans. Proteins placed by automatic annotation (unreviewed entries).

Sub-pathway: L-glutamate from L-proline
Step 2 of 2: L-glutamate gamma-semialdehyde dehydrogenase (EC 1.2.1.88). Genes: SAMN04487987_10580 (A0A1I1QC23)
  L-glutamate 5-semialdehyde + NAD(+) + H2O = L-glutamate + NADH + 2 H(+) [RHEA:30235]

Pathway: L-proline degradation into L-glutamate (amino-acid degradation) in Algibacter pectinivorans.
